# Photosynthesis > photophosphorylation > photosystem II > PS-II complex > reaction center complex

Organism: Triticum aestivum
Source: MapMan bin assignment (PLAZA 5.0)

Photosynthesis > photophosphorylation > photosystem II > PS-II complex > reaction center complex > component D1/PsbA (3):
LOC123181322, LOC123119057, TraesCS4A03G0389000

Photosynthesis > photophosphorylation > photosystem II > PS-II complex > reaction center complex > component D2/PsbD (3):
LOC123051035, LOC123143574, LOC123045574

Photosynthesis > photophosphorylation > photosystem II > PS-II complex > reaction center complex > cytochrome b559 heterodimer (50):
TraesCS7B03G1347100, TraesCS5D03G1237200, TraesCS2D03G0626200, TraesCS1D03G0468700, TraesCS3D03G0902600, TraesCS3B03G0447200, TraesCS2A03G0561000, TraesCS4D03G0276600, TraesCS7B03G1231900, TraesCS1A03G0930900, TraesCS2D03G0593400, TraesCS7B03G0310400, TraesCS7D03G0723800, TraesCS1D03G0468600, TraesCS6D03G0862400, TraesCS1D03G0439200, TraesCS3D03G0097400, TraesCS6D03G0307300, TraesCS5A03G1222400, TraesCS3D03G0541100, TraesCS6A03G0045400, TraesCS5D03G0515400, TraesCS4A03G0341700, TraesCS1A03G0238600, TraesCS2B03G0459600,
psbE, TraesCS4A03G0417100, TraesCS4B03G0355300, TraesCS6B03G0669200, TraesCS6B03G0668100, TraesCS5D03G0515300, TraesCS2D03G0486600, TraesCS2D03G1144300, TraesCS1D03G0438700, TraesCS7A03G0235600, TraesCS2A03G0519200, TraesCS4D03G0279700, TraesCS2B03G0734800, TraesCS2A03G0561100, TraesCS1A03G0448000, TraesCS3B03G0447100, TraesCS6A03G0045100, TraesCS3B03G0150900, TraesCS3D03G0666900, TraesCS5A03G1222300, psbF, TraesCS7A03G0938600, TraesCS7D03G0661100, TraesCS7A03G0231700, TraesCS7B03G1236600

Photosynthesis > photophosphorylation > photosystem II > PS-II complex > reaction center complex > component PsbI (12):
- TraesCS2A03G0559300
- TraesCS1D03G0482500
- psbI (photosystem II protein I)
- TraesCS4A03G0388200
- TraesCS5D03G0252100
- TraesCS2B03G0861500
- TraesCS7A03G0629800
- TraesCS5B03G0222700
- TraesCS4A03G0390500
- TraesCS4B03G0424600
- TraesCS7B03G0243900
- TraesCS5D03G0291500

Identifier: 1.1.1.2.1
Parent bin: Photosynthesis > photophosphorylation > photosystem II > PS-II complex
Child terms with annotated genes: Photosynthesis > photophosphorylation > photosystem II > PS-II complex > reaction center complex > component D1/PsbA (3); Photosynthesis > photophosphorylation > photosystem II > PS-II complex > reaction center complex > component D2/PsbD (3); Photosynthesis > photophosphorylation > photosystem II > PS-II complex > reaction center complex > cytochrome b559 heterodimer (50); Photosynthesis > photophosphorylation > photosystem II > PS-II complex > reaction center complex > component PsbI (12)
